DNA replication in Ensifer oleiphilus

Class: Genetic information processing. Proteins placed by automatic annotation (unreviewed entries).

Member: ribonucleoside-diphosphate reductase (EC 1.17.4.1). Genes: nrdE (HT585_15255, A0A7Y6Q723), nrdF (HT585_15260, A0A7Y6Q7D4)
  a 2'-deoxyribonucleoside 5'-diphosphate + [thioredoxin]-disulfide + H2O = a ribonucleoside 5'-diphosphate + [thioredoxin]-dithiol [RHEA:23252]
